# Protein modification > cysteine disulfide formation > mitochondrion

Organism: Chenopodium quinoa
Source: MapMan bin assignment (MapMan store resource 546)

Protein modification > cysteine disulfide formation > mitochondrion > sulfhydryl oxidase (ERV1) (1):
aur62022505-ra

Protein modification > cysteine disulfide formation > mitochondrion > disulfide carrier protein (MIA40) (2):
aur62023245-ra, aur62023198-ra

Identifier: 18.12.3
Parent bin: Protein modification > cysteine disulfide formation
Child terms with annotated genes: Protein modification > cysteine disulfide formation > mitochondrion > sulfhydryl oxidase (ERV1) (1); Protein modification > cysteine disulfide formation > mitochondrion > disulfide carrier protein (MIA40) (2)
